A KEGG organism pathway
Organism: Oxynema acuminatum (Prokaryotes > Bacteria > Cyanobacteriota > Oxynema)
Derived from the reference map by orthology, which does not show that the pathway is active here.

Genes
- Oscil6304_1097: 5,10-methenyltetrahydrofolate synthetase [K01934; EC 6.3.3.2]
- Oscil6304_5275: glycine/serine hydroxymethyltransferase [K00600; EC 2.1.2.1]
- Oscil6304_4483: methionine synthase (B12-dependent) [K00548; EC 2.1.1.13]

The pathway described above: Folate transport and metabolism - Oxynema acuminatum
KEGG pathway oac04981
Class: Organismal Systems > Digestive system
